L-phenylalanine biosynthesis in Rhodoferax fermentans

Class: Amino-acid biosynthesis. Proteins placed by automatic annotation (unreviewed entries).

Sub-pathway: phenylpyruvate from prephenate
Step 1 of 1: prephenate dehydratase (EC 4.2.1.51); chorismate mutase (EC 5.4.99.5). Genes: RF819_04985 (A0A1T1AQ70)
  prephenate + H(+) = 3-phenylpyruvate + CO2 + H2O [RHEA:21648]
  chorismate = prephenate [RHEA:13897]
